Pathway: Bacterial chemotaxis - Undibacterium sp. KW1
KEGG pathway und02030
Organism: Undibacterium sp. KW1 (Prokaryotes > Bacteria > Betaproteobacteria > Undibacterium)
Derived from the reference map by orthology, which does not show that the pathway is active here.
Only part of this genome's gene assignments is listed here.
Class: Cellular Processes > Cell motility

## Interactions and regulation (reference wiring, genes placed by orthology)
Key: -> activation, -| inhibition, => induced expression, =| repressed expression, --- binding, -+- dissociation, ..> indirect effect, -/- lost interaction, ... state change.
cheA64H/cheA -> cheB1 (phosphorylation)
cheB1 -> cheM group (cheM, UNDKW_3201 [mcp], UNDKW_3734 [mcp], UNDKW_5734 [mcp]) (demethylation, inhibition)
cheM group -> the complex of cheW/cheW-2/UNDKW_3733 [cheW] + cheA64H/cheA
cheR -> cheM group (methylation, inhibition)
cheC --- cheD1
cheD1 -> cheM group
the complex of fliM + fliG ..> motA-1/motA
D-Ribose -> UNDKW_5337 [rbsB]
Dipeptide -> dppA

## Genes
cheR (UNDKW_2761): chemotaxis protein methyltransferase [K00575; EC 2.1.1.80]
fliG (UNDKW_2236): flagellar motor switch protein FliG [K02410]
fliM (UNDKW_2230): flagellar motor switch protein FliM [K02416]
motA-1 (UNDKW_2012): chemotaxis protein MotA [K02556]
motA (UNDKW_2768): chemotaxis protein MotA [K02556]
UNDKW_3201: methyl-accepting chemotaxis protein [K03406]
cheM (UNDKW_3578): methyl-accepting chemotaxis protein [K03406]
UNDKW_3734: methyl-accepting chemotaxis protein [K03406]
UNDKW_5734: methyl-accepting chemotaxis protein [K03406]
cheA64H (UNDKW_2748): chemotaxis protein CheA [K03407; EC 2.7.13.3]
cheA (UNDKW_2764): chemotaxis protein CheA [K03407; EC 2.7.13.3]
cheW (UNDKW_1662): purine-binding chemotaxis protein CheW [K03408]
cheW-2 (UNDKW_2763): purine-binding chemotaxis protein CheW [K03408]
UNDKW_3733: purine-binding chemotaxis protein CheW [K03408]
cheC (UNDKW_3189): chemotaxis protein CheC [K03410]
cheD1 (UNDKW_2760): putative chemoreceptor glutamine deamidase CheD 1 [K03411; EC 3.5.1.44]
cheB1 (UNDKW_2759): chemotaxis response regulator protein-glutamate methylesterase 1 [K03412; EC 3.1.1.61, 3.5.1.44]
cheZ (UNDKW_2747): chemotaxis protein CheZ [K03414]
UNDKW_5337: sugar ABC transporter substrate-binding protein [K10439]
dppA (UNDKW_2380): ABC transporter substrate-binding protein [K12368]
